Pathway: Biosynthesis of enediyne antibiotics - Streptomyces qaidamensis
KEGG pathway stsi01059
Organism: Streptomyces qaidamensis (Prokaryotes > Bacteria > Actinomycetota > Streptomyces)
Projected from a reference pathway through KEGG orthologs, so not all of it need apply to this organism.
Class: Metabolism > Metabolism of terpenoids and polyketides

Reactions
  2-Hydroxy-5-methyl-1-naphthoate => 2,7-Dihydroxy-5-methyl-1-naphthoate. 2-Hydroxy-5-methyl-1-naphthoate + 2 Reduced ferredoxin + 2 H+ + Oxygen <=> 2,7-Dihydroxy-5-methyl-1-naphthoate + 2 Oxidized ferredoxin + H2O (R10796, EC 1.14.15.31). Catalysed by 2-hydroxy-5-methyl-1-naphthoate 7-hydroxylase: A4E84_01955, A4E84_20615.
  (S)-beta-Tyrosyl-[pcp] => (S)-3-Chloro-beta-tyrosyl-[pcp]. (S)-beta-Tyrosyl-[pcp] + FADH2 + Cl- + Oxygen + H+ <=> (S)-3-Chloro-beta-tyrosyl-[pcp] + FAD + 2 H2O (R11368, EC 1.14.19.-). Catalysed by flavin reductase: A4E84_30335.
  (R)-2-Aza-beta-tyrosyl-[pcp] => (R)-2-Aza-3-chloro-beta-tyrosyl-[pcp]. (R)-2-Aza-beta-tyrosyl-[pcp] + FADH2 + Cl- + Oxygen + H+ <=> (R)-2-Aza-3-chloro-beta-tyrosyl-[pcp] + FAD + 2 H2O (R11393, EC 1.14.19.-). Catalysed by flavin reductase: A4E84_30335.
  D-Mannose 1-phosphate <=> NDP-D-mannose (R11429). Catalysed by NDP-mannose synthase: A4E84_39005.
  NDP-D-mannose <=> NDP-4-oxo-6-deoxy-D-mannose (R11430). Catalysed by NDP-hexose 4,6-dehydratase: A4E84_39010.
  NDP-2-amino-4-oxo-2,6-dideoxy-D-galactose <=> NDP-2-amino-2,6-dideoxy-D-galactose (R11433). Catalysed by NDP-hexose 4-ketoreductase: A4E84_26545, A4E84_39000.

Other genes on the map
  A4E84_02460: epoxide hydrolase [K21159]
